Pathway: Sulfur metabolism - Kangiella geojedonensis
KEGG pathway kge00920
Organism: Kangiella geojedonensis (Prokaryotes > Bacteria > other Gammaproteobacteria > Kangiella)
Projected from a reference pathway through KEGG orthologs, so not all of it need apply to this organism.
Class: Metabolism > Energy metabolism

[Assimilatory sulfate reduction, sulfate => H2S (module M00176, complete in this genome)]
1) Sulfate <=> Adenylyl sulfate. ATP + Sulfate <=> Diphosphate + Adenylyl sulfate (R00529, EC 2.7.7.4). Catalysed by sulfate adenylyltransferase subunit 1: TQ33_1382; sulfate adenylyltransferase subunit 2: TQ33_1383.
2) Adenylyl sulfate => 3'-Phosphoadenylyl sulfate. ATP + Adenylyl sulfate <=> ADP + 3'-Phosphoadenylyl sulfate (R00509, EC 2.7.1.25). Catalysed by adenylylsulfate kinase: TQ33_1380.
3) 3'-Phosphoadenylyl sulfate => Sulfite. Thioredoxin + 3'-Phosphoadenylyl sulfate <=> Thioredoxin disulfide + Sulfite + Adenosine 3',5'-bisphosphate (R02021, EC 1.8.4.8). Catalysed by phosphoadenosine phosphosulfate reductase: TQ33_1289.
4) Sulfite <=> Hydrogen sulfide. Hydrogen sulfide + 3 NADP+ + 3 H2O <=> Sulfite + 3 NADPH + 3 H+ (R00858, EC 1.8.1.2). Catalysed by sulfite reductase (NADPH) flavoprotein alpha-component: TQ33_1291; sulfite reductase (NADPH) hemoprotein beta-component: TQ33_1290.

[Cysteine biosynthesis, serine => cysteine (module M00021, complete in this genome)]
1) L-Serine => O-Acetyl-L-serine. L-Serine + Acetyl-CoA <=> O-Acetyl-L-serine + CoA (R00586, EC 2.3.1.30). Catalysed by serine O-acetyltransferase: TQ33_0939.
2) O-Acetyl-L-serine + Hydrogen sulfide => L-Cysteine. O-Acetyl-L-serine + Hydrogen sulfide <=> L-Cysteine + Acetate (R00897, EC 2.5.1.47). Catalysed by cysteine synthase: TQ33_1286.

[Further reactions]
  3-(Methylthio)propanoyl-CoA => 3-(Methylthio)acryloyl-CoA. 3-(Methylthio)propanoyl-CoA + Acceptor <=> 3-(Methylthio)acryloyl-CoA + Reduced acceptor (R11130, EC 1.3.99.41). Catalysed by 3-(methylsulfanyl)propanoyl-CoA dehydrogenase: TQ33_1134.
  3'-Phosphoadenylyl sulfate => Adenylyl sulfate. 3'-Phosphoadenylyl sulfate + H2O <=> Adenylyl sulfate + Orthophosphate (R00508, EC 3.1.3.7). Catalysed by 3'(2'), 5'-bisphosphate nucleotidase: TQ33_1409.
  O-Succinyl-L-homoserine + Hydrogen sulfide => Succinate + L-Homocysteine. O-Succinyl-L-homoserine + Hydrogen sulfide <=> L-Homocysteine + Succinate (R01288, EC 2.5.1.48). Catalysed by cystathionine gamma-synthase: TQ33_1295.
  Thiosulfate => Sulfite. Thiosulfate + Cyanide ion <=> Sulfite + Thiocyanate (R01931, EC 2.8.1.1). Catalysed by thiosulfate sulfurtransferase: TQ33_0048, TQ33_0041.
  L-Homoserine => O-Succinyl-L-homoserine. Succinyl-CoA + L-Homoserine <=> CoA + O-Succinyl-L-homoserine (R01777, EC 2.3.1.46). Catalysed by homoserine O-acetyltransferase/O-succinyltransferase: TQ33_1296.

[Modules complete in this genome]
  Cysteine biosynthesis, serine => cysteine (M00021)
  Assimilatory sulfate reduction, sulfate => H2S (M00176)
